Organism: Oropetium thomaeum
Source: MapMan bin assignment (PLAZA 5.0)

Genes assigned to this bin (3):
- Ot_Chr6_g01457
- Ot_Chr3_g07377
- Ot_Chr4_g07426

MapMan bin: Phytohormone action > ethylene > biosynthesis > 1-aminocyclopropane-1-carboxylate (ACC) synthase
Identifier: 11.5.1.1
Parent bin: Phytohormone action > ethylene > biosynthesis
